Pyridoxine 5'-phosphate biosynthesis in Nonlabens tegetincola

Class: Cofactor biosynthesis. Proteins placed by automatic annotation (unreviewed entries).

Sub-pathway: pyridoxine 5'-phosphate from D-erythrose 4-phosphate
Step 3 of 5: phosphoserine transaminase (EC 2.6.1.52). Genes: serC (JCM19294_626, A0A090Q286)
  O-phospho-L-serine + 2-oxoglutarate = 3-phosphooxypyruvate + L-glutamate [RHEA:14329]
  4-(phosphooxy)-L-threonine + 2-oxoglutarate = (R)-3-hydroxy-2-oxo-4-phosphooxybutanoate + L-glutamate [RHEA:16573]
Step 5 of 5: pyridoxine 5'-phosphate synthase (EC 2.6.99.2). Genes: pdxJ (JCM19294_2918, A0A090QKT7)
  3-amino-2-oxopropyl phosphate + 1-deoxy-D-xylulose 5-phosphate = pyridoxine 5'-phosphate + phosphate + 2 H2O + H(+) [RHEA:15265]
